Organism: Roseovarius aestuarii. Proteins placed by automatic annotation (unreviewed entries).

Member: apolipoprotein N-acyltransferase (EC 2.3.1.269). Genes: lnt (ROA7745_02522, A0A1X7BSW1)
  N-terminal S-1,2-diacyl-sn-glyceryl-L-cysteinyl-[lipoprotein] + a glycerophospholipid = N-acyl-S-1,2-diacyl-sn-glyceryl-L-cysteinyl-[lipoprotein] + a 2-acyl-sn-glycero-3-phospholipid + H(+) [RHEA:48228]

Pathway: lipoprotein biosynthesis (N-acyl transfer) (protein modification) in Roseovarius aestuarii.
